Organism: Sphingobacterium alimentarium. Proteins placed by automatic annotation (unreviewed entries).

Sub-pathway: thiamine diphosphate from thiamine phosphate
Step 1 of 1: thiamine-phosphate kinase (EC 2.7.4.16). Genes: thiL (EDC17_102849, A0A4R3VVF0)
  thiamine phosphate + ATP = thiamine diphosphate + ADP [RHEA:15913]

Pathway: thiamine diphosphate biosynthesis (cofactor biosynthesis) in Sphingobacterium alimentarium.
